Transport, Outer Membrane in Vibrio scophthalmi VS 12
Subsystem of EMBL GEMs Vibrio scophthalmi VS 12, a genome-scale metabolic model of Vibrio scophthalmi VS 12. It holds 39 reactions and 17 genes.
The model file names no subsystems; reactions are grouped by the subsystem or pathway that their identifiers have in BiGG, VMH, KEGG or MetaCyc, so a group may be only a fragment of its pathway.

- 1,4-alpha-D-glucan [extracellular space] -> 1,4-alpha-D-glucan [periplasm]. 1,4-alpha-D-glucan transport via diffusion (extracellular to periplasm) irreversible (EC 2.4.1.161), encoded by WP_065431618.1.
- N-Acetylneuraminate [extracellular space] <-> N-Acetylneuraminate [periplasm]. N-acetylneuraminate transport via diffusion (extracellular to periplasm), encoded by RJD38_RS01180 [WP_065430596_1] or WP_065431993.1.
- Adenosine [extracellular space] <-> Adenosine [periplasm]. Adenosine transport via diffusion (extracellular to periplasm), encoded by RJD38_RS09705 [WP_065429876_1].
- Arsenate [extracellular space] <-> Arsenate [periplasm]. Arsenate transporter (extracellular to periplasm), encoded by RJD38_RS14720 [WP_005597599_1] or WP_065431698.1.
- Benzoate [extracellular space] <-> Benzoate [periplasm]. Benzoate transport via diffusion (extracellular to periplasm), encoded by RJD38_RS14720 [WP_005597599_1] or WP_065431698.1.
- Chloramphenicol [periplasm] + H+ [periplasm] -> H+ [cytosol] + Chloramphenicol [extracellular space]. Chloramphenicol transport via TolC system, encoded by WP_009733756.1 and WP_009733757.1 and tolC [WP_065430860_1].
- Deoxyadenosine [extracellular space] <-> Deoxyadenosine [periplasm]. Deoxyadenosine transport via diffusion (extracellular to periplasm), encoded by RJD38_RS09705 [WP_065429876_1].
- Deoxycytidine [extracellular space] <-> Deoxycytidine [periplasm]. Deoxycytidine transport via diffusion (extracellular to periplasm), encoded by RJD38_RS09705 [WP_065429876_1].
- Dodecanoate (n-C12:0) [extracellular space] -> Dodecanoate (n-C12:0) [periplasm]. Fatty acid (dodecanoate) transport via facilitated irreversible diffusion (extracellular to periplasm), encoded by RJD38_RS01875 [WP_065430695_1] or RJD38_RS01880 [WP_065430696_1].
- Doxorubicin [periplasm] + H+ [periplasm] -> H+ [cytosol] + Doxorubicin [extracellular space]. Doxorubicin transport via TolC system, encoded by WP_009733756.1 and WP_009733757.1 and tolC [WP_065430860_1].
- Deoxyuridine [extracellular space] <-> Deoxyuridine [periplasm]. Deoxyuridine transport via diffusion (extracellular to periplasm), encoded by RJD38_RS09705 [WP_065429876_1].
- Fe(III)dicitrate [extracellular space] + H+ [periplasm] -> H+ [cytosol] + Fe(III)dicitrate [periplasm]. Ferric-dicitrate transport via ton system (extracellular), encoded by RJD38_RS01390 [WP_005598570_1] and WP_005599191.1 and tolQ [WP_065430641_1] and WP_065431047.1.
- Fe-enterobactin [extracellular space] + H+ [periplasm] -> H+ [cytosol] + Fe-enterobactin [periplasm]. Fe-enterobactin transport via ton system (extracellular), encoded by RJD38_RS01390 [WP_005598570_1] and WP_005599191.1 and tolQ [WP_065430641_1].
- Fusidic acid [periplasm] + H+ [periplasm] -> H+ [cytosol] + Fusidic acid [extracellular space]. Fusidic acid transport via TolC system, encoded by WP_009733756.1 and WP_009733757.1 and tolC [WP_065430860_1].
- Guanine [extracellular space] <-> Guanine [periplasm]. Guanine transport via diffusion (extracellular to periplasm), encoded by RJD38_RS14720 [WP_005597599_1] or RJD38_RS09705 [WP_065429876_1] or WP_065431698.1.
- Hexadecanoate (n-C16:0) [extracellular space] -> Hexadecanoate (n-C16:0) [periplasm]. Hexadecanoate transport via facilitated irreversible diffusion (extracellular to periplasm), encoded by RJD38_RS01875 [WP_065430695_1] or RJD38_RS01880 [WP_065430696_1].
- Hexadecenoate (n-C16:1) [extracellular space] -> Hexadecenoate (n-C16:1) [periplasm]. Hexadecenoate transport via facilitated irreversible diffusion (extracellular to periplasm), encoded by RJD38_RS01875 [WP_065430695_1] or RJD38_RS01880 [WP_065430696_1].
- 4-Hydroxyphenylacetate [extracellular space] <-> 4-Hydroxyphenylacetate [periplasm]. 4-hydroxyphenylacetate transport via diffusion (extracellular to periplasm), encoded by RJD38_RS09255 [WP_065429837_1] or RJD38_RS01180 [WP_065430596_1] or WP_065431993.1.
- Inosine [extracellular space] <-> Inosine [periplasm]. Inosine transport via diffusion (extracellular to periplasm), encoded by RJD38_RS09705 [WP_065429876_1].
- Maltohexaose [extracellular space] -> Maltohexaose [periplasm]. Maltohexaose transport via diffusion (extracellular to periplasm) irreversible, encoded by WP_065431618.1.
- Maltopentaose [extracellular space] -> Maltopentaose [periplasm]. MaltopentaoseMaltotriose transport via diffusion (extracellular to periplasm) irreversible, encoded by WP_065431618.1.
- Maltose [extracellular space] -> Maltose [periplasm]. MaltoseMaltotriose transport via diffusion (extracellular to periplasm) irreversible, encoded by WP_065431618.1.
- Maltotriose [extracellular space] -> Maltotriose [periplasm]. Maltotriose transport via diffusion (extracellular to periplasm) irreversible, encoded by WP_065431618.1.
- Maltotetraose [extracellular space] -> Maltotetraose [periplasm]. MaltotetraoseMaltotriose transport via diffusion (extracellular to periplasm) irreversible, encoded by WP_065431618.1.
- H+ [periplasm] + Minocycline [periplasm] -> H+ [cytosol] + Minocycline [extracellular space]. Minocycline transport via TolC system, encoded by WP_009733756.1 and WP_009733757.1 and tolC [WP_065430860_1].
- Nitrogen [extracellular space] <-> Nitrogen [periplasm]. Nitrogen exchange, diffusion (extra-organism to periplasm), encoded by RJD38_RS14720 [WP_005597599_1] or WP_065431698.1.
- Octadecanoate (n-C18:0) [extracellular space] -> Octadecanoate (n-C18:0) [periplasm]. Octadecanoate transport via facilitated irreversible diffusion (extracellular to periplasm), encoded by RJD38_RS01875 [WP_065430695_1] or RJD38_RS01880 [WP_065430696_1].
- Octadecenoate (n-C18:1) [extracellular space] -> Octadecenoate (n-C18:1) [periplasm]. Octadecenoate (n-C18:1) transport via facilitated irreversible diffusion (extracellular to periplasm), encoded by RJD38_RS01875 [WP_065430695_1] or RJD38_RS01880 [WP_065430696_1].
- Oxalate [extracellular space] <-> Oxalate [periplasm]. Oxalate:Formate antiporter (extracellular to periplasm), encoded by RJD38_RS14720 [WP_005597599_1] or WP_065431698.1.
- H+ [periplasm] + Salmochelin-S4-Fe-III [extracellular space] -> H+ [cytosol] + Salmochelin-S4-Fe-III [periplasm]. Salmochelin S4 Fe III transport via ton system extracellular, encoded by RJD38_RS01390 [WP_005598570_1] and WP_005599191.1 and tolQ [WP_065430641_1] and WP_065431600.1.
- Toluene [extracellular space] <-> Toluene [periplasm]. Toluene  outer membrane porin transport, encoded by RJD38_RS14720 [WP_005597599_1] or WP_065431698.1.
- Tetradecanoate (n-C14:0) [extracellular space] -> Tetradecanoate (n-C14:0) [periplasm]. Tetradecanoate transport via facilitated irreversible diffusion (extracellular to periplasm), encoded by RJD38_RS01875 [WP_065430695_1] or RJD38_RS01880 [WP_065430696_1].
- Tetradecenoate (n-C14:1) [extracellular space] -> Tetradecenoate (n-C14:1) [periplasm]. Tetradecenoate transport via facilitated irreversible diffusion (extracellular to periplasm), encoded by RJD38_RS01875 [WP_065430695_1] or RJD38_RS01880 [WP_065430696_1].
- H+ [periplasm] + Tetracycline [periplasm] -> H+ [cytosol] + Tetracycline [extracellular space]. Tetracycline transport via TolC system, encoded by WP_009733756.1 and WP_009733757.1 and tolC [WP_065430860_1].
- Uridine [extracellular space] <-> Uridine [periplasm]. Uridine transport via diffusion (extracellular to periplasm), encoded by RJD38_RS09705 [WP_065429876_1].
- Novobiocin [extracellular space] <-> Novobiocin [periplasm]. Novobiocin transport via diffusion (extracellular to periplasm), spontaneous (no gene).
- H+ [periplasm] + Novobiocin [periplasm] -> H+ [cytosol] + Novobiocin [extracellular space]. Novobiocin transport via TolC system, encoded by WP_009733756.1 and WP_009733757.1 and tolC [WP_065430860_1].
- Rifampin [extracellular space] <-> Rifampin [periplasm]. Rifampin transport via diffusion (extracellular to periplasm), spontaneous (no gene).
- H+ [periplasm] + Rifampin [periplasm] -> H+ [cytosol] + Rifampin [extracellular space]. Rifampin transport via TolC system, encoded by WP_009733756.1 and WP_009733757.1 and tolC [WP_065430860_1].